One subsystem of EMBL GEMs Desulfobacca acetoxidans DSM 11109, a genome-scale metabolic model of Desulfobacca acetoxidans DSM 11109: 133 reactions and 15 genes.
The model file names no subsystems; reactions are grouped by the subsystem or pathway that their identifiers have in BiGG, VMH, KEGG or MetaCyc, so a group may be only a fragment of its pathway.

1. Acyl-(acyl carrier protein):phosphate acyltransferase (C12:0)
   Dodecanoyl-ACP (n-C12:0ACP) + H+ + Phosphate => Acyl carrier protein + Dodecanoly-phosphate (n-C12:0)  (cytosol)

2. Acyl-phosphate:glycerol-3-phosphate acyltransferase (C12:0)
   Dodecanoly-phosphate (n-C12:0) + Glycerol 3-phosphate => 1-dodecanoyl-sn-glycerol 3-phosphate + H+ + Phosphate  (cytosol)
   Genes: WP_013705283.1

3. 1-tetradecanoyl-sn-glycerol 3-phosphate O-acyltransferase (n-C12:0), EC 2.3.1.51
   1-dodecanoyl-sn-glycerol 3-phosphate + Dodecanoyl-ACP (n-C12:0ACP) => Acyl carrier protein + 1,2-didodecanoyl-sn-glycerol 3-phosphate  (cytosol)
   Genes: WP_013705803.1

4. CDP-diacylglycerol synthetase (n-C12:0), EC 2.7.7.41
   CTP + H+ + 1,2-didodecanoyl-sn-glycerol 3-phosphate => CDP-1,2-didodecanoylglycerol + Diphosphate  (cytosol)
   Genes: WP_013707821.1

5. Phosphatidylglycerol synthase (n-C12:0), EC 2.7.8.5
   CDP-1,2-didodecanoylglycerol + Glycerol 3-phosphate => CMP + H+ + Phosphatidylglycerophosphate (didodecanoyl, n-C12:0)  (cytosol)
   Genes: WP_013706126.1 or WP_013707428.1

6. Phosphatidylserine syntase (n-C12:0), EC 2.7.8.8
   CDP-1,2-didodecanoylglycerol + L-Serine => CMP + H+ + Phosphatidylserine (didodecanoyl, n-C12:0)  (cytosol)
   Genes: WP_013707454.1

7. Phosphatidylserine decarboxylase (n-C12:0), EC 4.1.1.65
   H+ + Phosphatidylserine (didodecanoyl, n-C12:0) => CO2 + Phosphatidylethanolamine (didodecanoyl, n-C12:0)  (cytosol)
   Genes: WP_013707455.1

8. Acylphosphatase (C12:0)
   Dodecanoly-phosphate (n-C12:0) + H2O => Dodecanoate (n-C12:0) + 2 H+ + Phosphate  (cytosol)
   Genes: WP_013707336.1

9. 2-acyl-glycerophospho-ethanolamine acyltransferase (n-C12:0)
   2-Acyl-sn-glycero-3-phosphoethanolamine (n-C12:0) + ATP + Dodecanoate (n-C12:0) => AMP + Phosphatidylethanolamine (didodecanoyl, n-C12:0) + Diphosphate  (cytosol)
   Genes: WP_013707728.1

10. 2-acyl-glycerophospho-glycerol acyltransferase (n-C12:0)
   2-Acyl-sn-glycero-3-phosphoglycerol (n-C12:0) + ATP + Dodecanoate (n-C12:0) => AMP + Phosphatidylglycerol (didodecanoyl, n-C12:0) + Diphosphate  (cytosol)
   Genes: WP_013707728.1

11. Acyl-(acyl carrier protein):phosphate acyltransferase (C14:0)
   H+ + Myristoyl-ACP (n-C14:0ACP) + Phosphate => Acyl carrier protein + Tetradecanoyl-phosphate (n-C14:0)  (cytosol)

12. Acyl-phosphate:glycerol-3-phosphate acyltransferase (C14:0)
   Glycerol 3-phosphate + Tetradecanoyl-phosphate (n-C14:0) => 1-tetradecanoyl-sn-glycerol 3-phosphate + H+ + Phosphate  (cytosol)
   Genes: WP_013705283.1

13. 1-tetradecanoyl-sn-glycerol 3-phosphate O-acyltransferase (n-C14:0), EC 2.3.1.51
   1-tetradecanoyl-sn-glycerol 3-phosphate + Myristoyl-ACP (n-C14:0ACP) => Acyl carrier protein + 1,2-ditetradecanoyl-sn-glycerol 3-phosphate  (cytosol)
   Genes: WP_013705803.1

14. CDP-diacylglycerol synthetase (n-C14:0), EC 2.7.7.41
   CTP + H+ + 1,2-ditetradecanoyl-sn-glycerol 3-phosphate => CDP-1,2-ditetradecanoylglycerol + Diphosphate  (cytosol)
   Genes: WP_013707821.1

15. Phosphatidylglycerol synthase (n-C14:0)
   CDP-1,2-ditetradecanoylglycerol + Glycerol 3-phosphate => CMP + H+ + Phosphatidylglycerophosphate (ditetradecanoyl, n-C14:0)  (cytosol)
   Genes: WP_013706126.1 or WP_013707428.1

16. Phosphatidylglycerol phosphate phosphatase (n-C14:0)
   H2O + Phosphatidylglycerophosphate (ditetradecanoyl, n-C14:0) => Phosphatidylglycerol (ditetradecanoyl, n-C14:0) + Phosphate  (cytosol)
   Genes: WP_013707686.1

17. Phosphatidylserine syntase (n-C14:0)
   CDP-1,2-ditetradecanoylglycerol + L-Serine => CMP + H+ + Phosphatidylserine (ditetradecanoyl, n-C14:0)  (cytosol)
   Genes: WP_013707454.1

18. Phosphatidylserine decarboxylase (n-C14:0)
   H+ + Phosphatidylserine (ditetradecanoyl, n-C14:0) => CO2 + Phosphatidylethanolamine (ditetradecanoyl, n-C14:0)  (cytosol)
   Genes: WP_013707455.1

19. Acylphosphatase (C14:0)
   H2O + Tetradecanoyl-phosphate (n-C14:0) => 2 H+ + Phosphate + Tetradecanoate (n-C14:0)  (cytosol)
   Genes: WP_013707336.1

20. 2-acyl-glycerophospho-ethanolamine acyltransferase (n-C14:0)
   2-Acyl-sn-glycero-3-phosphoethanolamine (n-C14:0) + ATP + Tetradecanoate (n-C14:0) => AMP + Phosphatidylethanolamine (ditetradecanoyl, n-C14:0) + Diphosphate  (cytosol)
   Genes: WP_013707728.1

21. 2-acyl-glycerophospho-glycerol acyltransferase (n-C14:0)
   2-Acyl-sn-glycero-3-phosphoglycerol (n-C14:0) + ATP + Tetradecanoate (n-C14:0) => AMP + Phosphatidylglycerol (ditetradecanoyl, n-C14:0) + Diphosphate  (cytosol)
   Genes: WP_013707728.1

22. Acyl-(acyl carrier protein):phosphate acyltransferase (C14:1)
   H+ + Phosphate + Cis-tetradec-7-enoyl-[acyl-carrier protein] (n-C14:1) => Acyl carrier protein + Tetradecanoyl-phosphate (n-C14:1)  (cytosol)

23. Acyl-phosphate:glycerol-3-phosphate acyltransferase (C14:1)
   Glycerol 3-phosphate + Tetradecanoyl-phosphate (n-C14:1) => 1-tetradec-7-enoyl-sn-glycerol 3-phosphate + H+ + Phosphate  (cytosol)
   Genes: WP_013705283.1

24. 1-tetradec-7-enoyl-sn-glycerol 3-phosphate O-acyltransferase (n-C14:1), EC 2.3.1.51
   1-tetradec-7-enoyl-sn-glycerol 3-phosphate + Cis-tetradec-7-enoyl-[acyl-carrier protein] (n-C14:1) => Acyl carrier protein + 1,2-ditetradec-7-enoyl-sn-glycerol 3-phosphate  (cytosol)
   Genes: WP_013705803.1

25. CDP-diacylglycerol synthetase (n-C14:1), EC 2.7.7.41
   CTP + H+ + 1,2-ditetradec-7-enoyl-sn-glycerol 3-phosphate => CDP-1,2-ditetradec-7-enoylglycerol + Diphosphate  (cytosol)
   Genes: WP_013707821.1

26. Phosphatidylglycerol synthase (n-C14:1)
   CDP-1,2-ditetradec-7-enoylglycerol + Glycerol 3-phosphate => CMP + H+ + Phosphatidylglycerophosphate (ditetradec-7-enoyl, n-C14:1)  (cytosol)
   Genes: WP_013706126.1 or WP_013707428.1

27. Phosphatidylglycerol phosphate phosphatase (n-C14:1)
   H2O + Phosphatidylglycerophosphate (ditetradec-7-enoyl, n-C14:1) => Phosphatidylglycerol (ditetradec-7-enoyl, n-C14:1) + Phosphate  (cytosol)
   Genes: WP_013707686.1

28. Phosphatidylserine syntase (n-C14:1)
   CDP-1,2-ditetradec-7-enoylglycerol + L-Serine => CMP + H+ + Phosphatidylserine (ditetradec-7-enoyl, n-C14:1)  (cytosol)
   Genes: WP_013707454.1

29. Phosphatidylserine decarboxylase (n-C14:1)
   H+ + Phosphatidylserine (ditetradec-7-enoyl, n-C14:1) => CO2 + Phosphatidylethanolamine (ditetradec-7-enoyl, n-C14:1)  (cytosol)
   Genes: WP_013707455.1

30. Acyl-(acyl carrier protein):phosphate acyltransferase (C16:0)
   H+ + Palmitoyl-ACP (n-C16:0ACP) + Phosphate => Acyl carrier protein + Hexadecanoyl-phosphate (n-C16:0)  (cytosol)

31. Acyl-phosphate:glycerol-3-phosphate acyltransferase (C16:0)
   Glycerol 3-phosphate + Hexadecanoyl-phosphate (n-C16:0) => 1-hexadecanoyl-sn-glycerol 3-phosphate + H+ + Phosphate  (cytosol)
   Genes: WP_013705283.1

32. 1-hexadecanoyl-sn-glycerol 3-phosphate O-acyltransferase (n-C16:0), EC 2.3.1.51
   1-hexadecanoyl-sn-glycerol 3-phosphate + Palmitoyl-ACP (n-C16:0ACP) => Acyl carrier protein + 1,2-dihexadecanoyl-sn-glycerol 3-phosphate  (cytosol)
   Genes: WP_013705803.1 or WP_041283950.1

33. CDP-diacylglycerol synthetase (n-C16:0), EC 2.7.7.41
   CTP + H+ + 1,2-dihexadecanoyl-sn-glycerol 3-phosphate => CDP-1,2-dihexadecanoylglycerol + Diphosphate  (cytosol)
   Genes: WP_013707821.1

34. Phosphatidylglycerol synthase (n-C16:0), EC 2.7.8.5
   CDP-1,2-dihexadecanoylglycerol + Glycerol 3-phosphate => CMP + H+ + Phosphatidylglycerophosphate (dihexadecanoyl, n-C16:0)  (cytosol)
   Genes: WP_013706126.1 or WP_013707428.1

35. Phosphatidylglycerol phosphate phosphatase (n-C16:0), EC 3.1.3.27
   H2O + Phosphatidylglycerophosphate (dihexadecanoyl, n-C16:0) => Phosphatidylglycerol (dihexadecanoyl, n-C16:0) + Phosphate  (cytosol)
   Genes: WP_013707686.1

36. Phosphatidylserine syntase (n-C16:0), EC 2.7.8.8
   CDP-1,2-dihexadecanoylglycerol + L-Serine => CMP + H+ + Phosphatidylserine (dihexadecanoyl, n-C16:0)  (cytosol)
   Genes: WP_013707454.1

37. Phosphatidylserine decarboxylase (n-C16:0), EC 4.1.1.65
   H+ + Phosphatidylserine (dihexadecanoyl, n-C16:0) => CO2 + Phosphatidylethanolamine (dihexadecanoyl, n-C16:0)  (cytosol)
   Genes: WP_013705205.1 or WP_013707455.1

38. Acylphosphatase (C16:0)
   H2O + Hexadecanoyl-phosphate (n-C16:0) => 2 H+ + Hexadecanoate (n-C16:0) + Phosphate  (cytosol)
   Genes: WP_013707336.1

39. 2-acyl-glycerophospho-ethanolamine acyltransferase (n-C16:0), EC 2.3.1.40
   2-Acyl-sn-glycero-3-phosphoethanolamine (n-C16:0) + ATP + Hexadecanoate (n-C16:0) => AMP + Phosphatidylethanolamine (dihexadecanoyl, n-C16:0) + Diphosphate  (cytosol)
   Genes: WP_013707728.1

40. 2-acyl-glycerophospho-glycerol acyltransferase (n-C16:0)
   2-Acyl-sn-glycero-3-phosphoglycerol (n-C16:0) + ATP + Hexadecanoate (n-C16:0) => AMP + Phosphatidylglycerol (dihexadecanoyl, n-C16:0) + Diphosphate  (cytosol)
   Genes: WP_013707728.1

41. Acyl-(acyl carrier protein):phosphate acyltransferase (C16:1)
   H+ + Cis-hexadec-9-enoyl-[acyl-carrier protein] (n-C16:1) + Phosphate => Acyl carrier protein + Hexadecanoyl-phosphate (n-C16:1)  (cytosol)

42. Acyl-phosphate:glycerol-3-phosphate acyltransferase (C16:1)
   Glycerol 3-phosphate + Hexadecanoyl-phosphate (n-C16:1) => 1-hexadec-9-enoyl-sn-glycerol 3-phosphate + H+ + Phosphate  (cytosol)
   Genes: WP_013705283.1

43. 1-hexadec-7-enoyl-sn-glycerol 3-phosphate O-acyltransferase (n-C16:1), EC 2.3.1.51
   1-hexadec-9-enoyl-sn-glycerol 3-phosphate + Cis-hexadec-9-enoyl-[acyl-carrier protein] (n-C16:1) => Acyl carrier protein + 1,2-dihexadec-9-enoyl-sn-glycerol 3-phosphate  (cytosol)
   Genes: WP_013705803.1

44. CDP-diacylglycerol synthetase (n-C16:1), EC 2.7.7.41
   CTP + H+ + 1,2-dihexadec-9-enoyl-sn-glycerol 3-phosphate => CDP-1,2-dihexadec-9-enoylglycerol + Diphosphate  (cytosol)
   Genes: WP_013707821.1

45. Phosphatidylglycerol synthase (n-C16:1), EC 2.7.8.5
   CDP-1,2-dihexadec-9-enoylglycerol + Glycerol 3-phosphate => CMP + H+ + Phosphatidylglycerophosphate (dihexadec-9-enoyl, n-C16:1)  (cytosol)
   Genes: WP_013706126.1 or WP_013707428.1

46. Phosphatidylserine syntase (n-C16:1), EC 2.7.8.8
   CDP-1,2-dihexadec-9-enoylglycerol + L-Serine => CMP + H+ + Phosphatidylserine (dihexadec-9-enoyl, n-C16:1)  (cytosol)
   Genes: WP_013707454.1

47. Phosphatidylserine decarboxylase (n-C16:1), EC 4.1.1.65
   H+ + Phosphatidylserine (dihexadec-9-enoyl, n-C16:1) => CO2 + Phosphatidylethanolamine (dihexadec-9enoyl, n-C16:1)  (cytosol)
   Genes: WP_013707455.1

48. Acylphosphatase (C16:1)
   H2O + Hexadecanoyl-phosphate (n-C16:1) => 2 H+ + Hexadecenoate (n-C16:1) + Phosphate  (cytosol)
   Genes: WP_013707336.1

49. 2-acyl-glycerophospho-glycerol acyltransferase (n-C16:1)
   2-Acyl-sn-glycero-3-phosphoglycerol (n-C16:1) + ATP + Hexadecenoate (n-C16:1) => AMP + Phosphatidylglycerol (dihexadec-9-enoyl, n-C16:1) + Diphosphate  (cytosol)
   Genes: WP_013707728.1

50. Acyl-(acyl carrier protein):phosphate acyltransferase (C18:0)
   H+ + Octadecanoyl-ACP (n-C18:0ACP) + Phosphate => Acyl carrier protein + Octadecanoyl-phosphate (n-C18:0)  (cytosol)

51. Acyl-phosphate:glycerol-3-phosphate acyltransferase (C18:0)
   Glycerol 3-phosphate + Octadecanoyl-phosphate (n-C18:0) => 1-octadecanoyl-sn-glycerol 3-phosphate + H+ + Phosphate  (cytosol)
   Genes: WP_013705283.1

52. 1-octadecanoyl-sn-glycerol 3-phosphate O-acyltransferase (n-C18:0), EC 2.3.1.51
   1-octadecanoyl-sn-glycerol 3-phosphate + Octadecanoyl-ACP (n-C18:0ACP) => Acyl carrier protein + 1,2-dioctadecanoyl-sn-glycerol 3-phosphate  (cytosol)
   Genes: WP_013705803.1

53. CDP-diacylglycerol synthetase (n-C18:0), EC 2.7.7.41
   CTP + H+ + 1,2-dioctadecanoyl-sn-glycerol 3-phosphate => CDP-1,2-dioctadecanoylglycerol + Diphosphate  (cytosol)
   Genes: WP_013707821.1

54. Phosphatidylglycerol synthase (n-C18:0), EC 2.7.8.5
   CDP-1,2-dioctadecanoylglycerol + Glycerol 3-phosphate => CMP + H+ + Phosphatidylglycerophosphate (dioctadecanoyl, n-C18:0)  (cytosol)
   Genes: WP_013706126.1 or WP_013707428.1

55. Phosphatidylglycerol phosphate phosphatase (n-C18:0), EC 3.1.3.27
   H2O + Phosphatidylglycerophosphate (dioctadecanoyl, n-C18:0) => Phosphatidylglycerol (dioctadecanoyl, n-C18:0) + Phosphate  (cytosol)
   Genes: WP_013707686.1

56. Phosphatidylserine syntase (n-C18:0), EC 2.7.8.8
   CDP-1,2-dioctadecanoylglycerol + L-Serine => CMP + H+ + Phosphatidylserine (dioctadecanoyl, n-C18:0)  (cytosol)
   Genes: WP_013707454.1

57. Phosphatidylserine decarboxylase (n-C18:0), EC 4.1.1.65
   H+ + Phosphatidylserine (dioctadecanoyl, n-C18:0) => CO2 + Phosphatidylethanolamine (dioctadecanoyl, n-C18:0)  (cytosol)
   Genes: WP_013705205.1 or WP_013707455.1

58. Acylphosphatase (C18:0)
   H2O + Octadecanoyl-phosphate (n-C18:0) => 2 H+ + Octadecanoate (n-C18:0) + Phosphate  (cytosol)
   Genes: WP_013707336.1

59. 2-acyl-glycerophospho-ethanolamine acyltransferase (n-C18:0), EC 2.3.1.40
   2-Acyl-sn-glycero-3-phosphoethanolamine (n-C18:0) + ATP + Octadecanoate (n-C18:0) => AMP + Phosphatidylethanolamine (dioctadecanoyl, n-C18:0) + Diphosphate  (cytosol)
   Genes: WP_013707728.1

60. 2-acyl-glycerophospho-glycerol acyltransferase (n-C18:0)
   2-Acyl-sn-glycero-3-phosphoglycerol (n-C18:0) + ATP + Octadecanoate (n-C18:0) => AMP + Phosphatidylglycerol (dioctadecanoyl, n-C18:0) + Diphosphate  (cytosol)
   Genes: WP_013707728.1

61. Acyl-(acyl carrier protein):phosphate acyltransferase (C18:1)
   H+ + Cis-octadec-11-enoyl-[acyl-carrier protein] (n-C18:1) + Phosphate => Acyl carrier protein + Octadecanoyl-phosphate (n-C18:1)  (cytosol)

62. Acyl-phosphate:glycerol-3-phosphate acyltransferase (C18:1)
   Glycerol 3-phosphate + Octadecanoyl-phosphate (n-C18:1) => 1-octadec-11-enoyl-sn-glycerol 3-phosphate + H+ + Phosphate  (cytosol)
   Genes: WP_013705283.1

63. 1-octadec-7-enoyl-sn-glycerol 3-phosphate O-acyltransferase (n-C18:1), EC 2.3.1.51
   1-octadec-11-enoyl-sn-glycerol 3-phosphate + Cis-octadec-11-enoyl-[acyl-carrier protein] (n-C18:1) => Acyl carrier protein + 1,2-dioctadec-11-enoyl-sn-glycerol 3-phosphate  (cytosol)
   Genes: WP_013705803.1

64. CDP-diacylglycerol synthetase (n-C18:1), EC 2.7.7.41
   CTP + H+ + 1,2-dioctadec-11-enoyl-sn-glycerol 3-phosphate => CDP-1,2-dioctadec-11-enoylglycerol + Diphosphate  (cytosol)
   Genes: WP_013707821.1

65. Phosphatidylglycerol synthase (n-C18:1), EC 2.7.8.5
   CDP-1,2-dioctadec-11-enoylglycerol + Glycerol 3-phosphate => CMP + H+ + Phosphatidylglycerophosphate (dioctadec-11-enoyl, n-C18:1)  (cytosol)
   Genes: WP_013706126.1 or WP_013707428.1

66. Phosphatidylglycerol phosphate phosphatase (n-C18:1), EC 3.1.3.27
   H2O + Phosphatidylglycerophosphate (dioctadec-11-enoyl, n-C18:1) => Phosphatidylglycerol (dioctadec-11-enoyl, n-C18:1) + Phosphate  (cytosol)
   Genes: WP_013707686.1

67. Phosphatidylserine syntase (n-C18:1), EC 2.7.8.8
   CDP-1,2-dioctadec-11-enoylglycerol + L-Serine => CMP + H+ + Phosphatidylserine (dioctadec-11-enoyl, n-C18:1)  (cytosol)
   Genes: WP_013707454.1

68. Phosphatidylserine decarboxylase (n-C18:1), EC 4.1.1.65
   H+ + Phosphatidylserine (dioctadec-11-enoyl, n-C18:1) => CO2 + Phosphatidylethanolamine (dioctadec-11-enoyl, n-C18:1)  (cytosol)
   Genes: WP_013707455.1

69. Acylphosphatase (C18:1)
   H2O + Octadecanoyl-phosphate (n-C18:1) => 2 H+ + Octadecenoate (n-C18:1) + Phosphate  (cytosol)
   Genes: WP_013707336.1

70. 2-acyl-glycerophospho-ethanolamine acyltransferase (n-C18:1)
   2-Acyl-sn-glycero-3-phosphoethanolamine (n-C18:1) + ATP + Octadecenoate (n-C18:1) => AMP + Phosphatidylethanolamine (dioctadec-11-enoyl, n-C18:1) + Diphosphate  (cytosol)
   Genes: WP_013707728.1

71. 2-acyl-glycerophospho-glycerol acyltransferase (n-C18:1)
   2-Acyl-sn-glycero-3-phosphoglycerol (n-C18:1) + ATP + Octadecenoate (n-C18:1) => AMP + Phosphatidylglycerol (dioctadec-11-enoyl, n-C18:1) + Diphosphate  (cytosol)
   Genes: WP_013707728.1

72. Diacylglycerol kinase (n-C16:1)
   1,2-Diacyl-sn-glycerol (dihexadec-9-enoyl, n-C16:1) + ATP => ADP + H+ + 1,2-dihexadec-9-enoyl-sn-glycerol 3-phosphate  (cytosol)

73. Diacylglycerol kinase (n-C18:1)
   1,2-Diacyl-sn-glycerol (dioctadec-11-enoyl, n-C18:1) + ATP => ADP + H+ + 1,2-dioctadec-11-enoyl-sn-glycerol 3-phosphate  (cytosol)

74. Lysophospholipase L2 (2-acylglycerophosphoethanolamine, n-C12:0)
   2-Acyl-sn-glycero-3-phosphoethanolamine (n-C12:0) + H2O => Dodecanoate (n-C12:0) + Sn-Glycero-3-phosphoethanolamine + H+  (cytosol)

75. Glycerophosphodiester phosphodiesterase (Glycerophosphoethanolamine), EC 3.1.4.46
   Sn-Glycero-3-phosphoethanolamine + H2O => Ethanolamine + Glycerol 3-phosphate + H+  (cytosol)
   Genes: WP_083800241.1

76. Glycerol-3-phosphate acyltransferase (C12:0), EC 2.3.1.15
   Dodecanoyl-ACP (n-C12:0ACP) + Glycerol 3-phosphate => 1-dodecanoyl-sn-glycerol 3-phosphate + Acyl carrier protein  (cytosol)
   Genes: WP_083800208.1

77. Glycerol-3-phosphate acyltransferase (C14:0), EC 2.3.1.15
   Glycerol 3-phosphate + Myristoyl-ACP (n-C14:0ACP) => 1-tetradecanoyl-sn-glycerol 3-phosphate + Acyl carrier protein  (cytosol)
   Genes: WP_083800208.1

78. Glycerol-3-phosphate acyltransferase (C14:1), EC 2.3.1.15
   Glycerol 3-phosphate + Cis-tetradec-7-enoyl-[acyl-carrier protein] (n-C14:1) => 1-tetradec-7-enoyl-sn-glycerol 3-phosphate + Acyl carrier protein  (cytosol)
   Genes: WP_083800208.1

79. Glycerol-3-phosphate acyltransferase (C16:0), EC 2.3.1.15
   Glycerol 3-phosphate + Palmitoyl-ACP (n-C16:0ACP) => 1-hexadecanoyl-sn-glycerol 3-phosphate + Acyl carrier protein  (cytosol)
   Genes: WP_083800208.1

80. Glycerol-3-phosphate acyltransferase (C16:1), EC 2.3.1.15
   Glycerol 3-phosphate + Cis-hexadec-9-enoyl-[acyl-carrier protein] (n-C16:1) => 1-hexadec-9-enoyl-sn-glycerol 3-phosphate + Acyl carrier protein  (cytosol)
   Genes: WP_083800208.1

81. Glycerol-3-phosphate acyltransferase (C18:0), EC 2.3.1.15
   Glycerol 3-phosphate + Octadecanoyl-ACP (n-C18:0ACP) => 1-octadecanoyl-sn-glycerol 3-phosphate + Acyl carrier protein  (cytosol)
   Genes: WP_083800208.1

82. Glycerol-3-phosphate acyltransferase (C18:1), EC 2.3.1.15
   Glycerol 3-phosphate + Cis-octadec-11-enoyl-[acyl-carrier protein] (n-C18:1) => 1-octadec-11-enoyl-sn-glycerol 3-phosphate + Acyl carrier protein  (cytosol)
   Genes: WP_083800208.1

83. Glycerol-3-phosphate dehydrogenase (NAD), EC 1.1.1.94
   Glycerol 3-phosphate + NAD+ <=> Dihydroxyacetone phosphate + H+ + NADH  (cytosol)
   Genes: WP_013706485.1

84. Lysophospholipase L2 (2-acylglycerophosphoethanolamine, n-C14:0)
   2-Acyl-sn-glycero-3-phosphoethanolamine (n-C14:0) + H2O => Sn-Glycero-3-phosphoethanolamine + H+ + Tetradecanoate (n-C14:0)  (cytosol)

85. Lysophospholipase L2 (2-acylglycerophosphoethanolamine, n-C14:1)
   2-Acyl-sn-glycero-3-phosphoethanolamine (n-C14:1) + H2O => Sn-Glycero-3-phosphoethanolamine + H+ + Tetradecenoate (n-C14:1)  (cytosol)

86. 2-acyl-glycerophospho-ethanolamine acyltransferase (n-C14:1)
   2-Acyl-sn-glycero-3-phosphoethanolamine (n-C14:1) + ATP + Tetradecenoate (n-C14:1) => AMP + Phosphatidylethanolamine (ditetradec-7-enoyl, n-C14:1) + Diphosphate  (cytosol)
   Genes: WP_013707728.1

87. Lysophospholipase L2 (2-acylglycerophosphoethanolamine, n-C16:1)
   2-Acyl-sn-glycero-3-phosphoethanolamine (n-C16:1) + H2O => Sn-Glycero-3-phosphoethanolamine + H+ + Hexadecenoate (n-C16:1)  (cytosol)

88. Lysophospholipase L2 (2-acylglycerophosphoethanolamine, n-C18:1)
   2-Acyl-sn-glycero-3-phosphoethanolamine (n-C18:1) + H2O => Sn-Glycero-3-phosphoethanolamine + H+ + Octadecenoate (n-C18:1)  (cytosol)

89. Lysophospholipase L2 (2-acylglycerophosphoglycerol, n-C14:0)
   2-Acyl-sn-glycero-3-phosphoglycerol (n-C14:0) + H2O => Glycerophosphoglycerol + H+ + Tetradecanoate (n-C14:0)  (cytosol)

90. Glycerophosphodiester phosphodiesterase (Glycerophosphoglycerol), EC 3.1.4.46
   Glycerophosphoglycerol + H2O => Glycerol + Glycerol 3-phosphate + H+  (cytosol)
   Genes: WP_083800241.1

91. Lysophospholipase L2 (2-acylglycerophosphoglycerol, n-C14:1)
   2-Acyl-sn-glycero-3-phosphoglycerol (n-C14:1) + H2O => Glycerophosphoglycerol + H+ + Tetradecenoate (n-C14:1)  (cytosol)

92. Lysophospholipase L2 (2-acylglycerophosphoglycerol, n-C16:0)
   2-Acyl-sn-glycero-3-phosphoglycerol (n-C16:0) + H2O => Glycerophosphoglycerol + H+ + Hexadecanoate (n-C16:0)  (cytosol)

93. Lysophospholipase L2 (2-acylglycerophosphoglycerol, n-C18:0)
   2-Acyl-sn-glycero-3-phosphoglycerol (n-C18:0) + H2O => Glycerophosphoglycerol + H+ + Octadecanoate (n-C18:0)  (cytosol)

94. Lysophospholipase L2 (2-acylglycerophosphoglycerol, n-C18:1)
   2-Acyl-sn-glycero-3-phosphoglycerol (n-C18:1) + H2O => Glycerophosphoglycerol + H+ + Octadecenoate (n-C18:1)  (cytosol)

95. Phosphatidate phosphatase (periplasmic, n-C18:1)
   H2O + 1,2-dioctadec-11-enoyl-sn-glycerol 3-phosphate => 1,2-Diacyl-sn-glycerol (dioctadec-11-enoyl, n-C18:1) + Phosphate  (periplasm)

96. Phosphatidylglycerol phosphate phosphatase (periplasm, n-C14:0), EC 3.1.3.27
   H2O + Phosphatidylglycerophosphate (didodecanoyl, n-C12:0) => Phosphatidylglycerol (didodecanoyl, n-C12:0) + Phosphate  (periplasm)
   Genes: WP_013707686.1

97. Phospholipase A1 (phosphatidylglycerol, n-C12:0) (periplasm)
   H2O + Phosphatidylglycerol (didodecanoyl, n-C12:0) => 2-Acyl-sn-glycero-3-phosphoglycerol (n-C12:0) + Dodecanoate (n-C12:0) + H+  (periplasm)

98. Phospholipase A2 (phosphatidylglycerol, n-C12:0) (periplasm)
   H2O + Phosphatidylglycerol (didodecanoyl, n-C12:0) => 1-Acyl-sn-glycero-3-phosphoglycerol (n-C12:0) + Dodecanoate (n-C12:0) + H+  (periplasm)

99. Lysophospholipase L1 (2-acylglycerophosphoglycerol, n-C12:0) (periplasm)
   1-Acyl-sn-glycero-3-phosphoglycerol (n-C12:0) + H2O => Dodecanoate (n-C12:0) + Glycerophosphoglycerol + H+  (periplasm)

100. Phosphatidylglycerol phosphate phosphatase (periplasm, n-C14:0)
   H2O + Phosphatidylglycerophosphate (ditetradecanoyl, n-C14:0) => Phosphatidylglycerol (ditetradecanoyl, n-C14:0) + Phosphate  (periplasm)
   Genes: WP_013707686.1

101. Phospholipase A1 (phosphatidylglycerol, n-C14:0) (periplasm)
   H2O + Phosphatidylglycerol (ditetradecanoyl, n-C14:0) => 2-Acyl-sn-glycero-3-phosphoglycerol (n-C14:0) + H+ + Tetradecanoate (n-C14:0)  (periplasm)

102. Phosphatidylglycerol phosphate phosphatase (periplasm, n-C14:1)
   H2O + Phosphatidylglycerophosphate (ditetradec-7-enoyl, n-C14:1) => Phosphatidylglycerol (ditetradec-7-enoyl, n-C14:1) + Phosphate  (periplasm)
   Genes: WP_013707686.1

103. Phospholipase A1 (phosphatidylglycerol, n-C14:1) (periplasm)
   H2O + Phosphatidylglycerol (ditetradec-7-enoyl, n-C14:1) => 2-Acyl-sn-glycero-3-phosphoglycerol (n-C14:1) + H+ + Tetradecenoate (n-C14:1)  (periplasm)

104. Phospholipase A2 (phosphatidylglycerol, n-C14:1) (periplasm)
   H2O + Phosphatidylglycerol (ditetradec-7-enoyl, n-C14:1) => 1-Acyl-sn-glycero-3-phosphoglycerol (n-C14:1) + H+ + Tetradecenoate (n-C14:1)  (periplasm)

105. Lysophospholipase L1 (2-acylglycerophosphoglycerol, n-C14:1) (periplasm)
   1-Acyl-sn-glycero-3-phosphoglycerol (n-C14:1) + H2O => Glycerophosphoglycerol + H+ + Tetradecenoate (n-C14:1)  (periplasm)

106. Phosphatidylglycerol phosphate phosphatase (periplasm, n-C16:0), EC 3.1.3.27
   H2O + Phosphatidylglycerophosphate (dihexadecanoyl, n-C16:0) => Phosphatidylglycerol (dihexadecanoyl, n-C16:0) + Phosphate  (periplasm)
   Genes: WP_013707686.1

107. Phospholipase A1 (phosphatidylglycerol, n-C16:0) (periplasm)
   H2O + Phosphatidylglycerol (dihexadecanoyl, n-C16:0) => 2-Acyl-sn-glycero-3-phosphoglycerol (n-C16:0) + H+ + Hexadecanoate (n-C16:0)  (periplasm)

108. Phosphatidylglycerol phosphate phosphatase (periplasm, n-C16:1), EC 3.1.3.27
   H2O + Phosphatidylglycerophosphate (dihexadec-9-enoyl, n-C16:1) => Phosphatidylglycerol (dihexadec-9-enoyl, n-C16:1) + Phosphate  (periplasm)
   Genes: WP_013707686.1

109. Cardiolipin synthase (periplasmic, n-C16:1)
   2 Phosphatidylglycerol (dihexadec-9-enoyl, n-C16:1) <=> Cardiolipin (tetrahexadec-9-enoyl, n-C16:1) + Glycerol  (periplasm)

110. Cardiolipin hydrolase (periplasm, n-C16:1)
   Cardiolipin (tetrahexadec-9-enoyl, n-C16:1) + H2O => H+ + 1,2-dihexadec-9-enoyl-sn-glycerol 3-phosphate + Phosphatidylglycerol (dihexadec-9-enoyl, n-C16:1)  (periplasm)

111. Phosphatidate phosphatase (periplasmic, n-C16:1)
   H2O + 1,2-dihexadec-9-enoyl-sn-glycerol 3-phosphate => 1,2-Diacyl-sn-glycerol (dihexadec-9-enoyl, n-C16:1) + Phosphate  (periplasm)

112. Phospholipase A1 (phosphatidylglycerol, n-C16:1) (periplasm)
   H2O + Phosphatidylglycerol (dihexadec-9-enoyl, n-C16:1) => 2-Acyl-sn-glycero-3-phosphoglycerol (n-C16:1) + H+ + Hexadecenoate (n-C16:1)  (periplasm)

113. Phosphatidylglycerol phosphate phosphatase (periplasm, n-C18:0), EC 3.1.3.27
   H2O + Phosphatidylglycerophosphate (dioctadecanoyl, n-C18:0) => Phosphatidylglycerol (dioctadecanoyl, n-C18:0) + Phosphate  (periplasm)
   Genes: WP_013707686.1

114. Phospholipase A1 (phosphatidylglycerol, n-C18:0) (periplasm)
   H2O + Phosphatidylglycerol (dioctadecanoyl, n-C18:0) => 2-Acyl-sn-glycero-3-phosphoglycerol (n-C18:0) + H+ + Octadecanoate (n-C18:0)  (periplasm)

115. Phosphatidylglycerol phosphate phosphatase (periplasm, n-C18:1), EC 3.1.3.27
   H2O + Phosphatidylglycerophosphate (dioctadec-11-enoyl, n-C18:1) => Phosphatidylglycerol (dioctadec-11-enoyl, n-C18:1) + Phosphate  (periplasm)
   Genes: WP_013707686.1

116. Phospholipase A1 (phosphatidylglycerol, n-C18:1) (periplasm)
   H2O + Phosphatidylglycerol (dioctadec-11-enoyl, n-C18:1) => 2-Acyl-sn-glycero-3-phosphoglycerol (n-C18:1) + H+ + Octadecenoate (n-C18:1)  (periplasm)

117. Phospholipase A1 (phosphatidylethanolamine, n-C12:0) (periplasm)
   H2O + Phosphatidylethanolamine (didodecanoyl, n-C12:0) => 2-Acyl-sn-glycero-3-phosphoethanolamine (n-C12:0) + Dodecanoate (n-C12:0) + H+  (periplasm)

118. Phospholipase A1 (phosphatidylethanolamine, n-C14:0) (periplasm)
   H2O + Phosphatidylethanolamine (ditetradecanoyl, n-C14:0) => 2-Acyl-sn-glycero-3-phosphoethanolamine (n-C14:0) + H+ + Tetradecanoate (n-C14:0)  (periplasm)

119. Phospholipase A1 (phosphatidylethanolamine, n-C14:1) (periplasm)
   H2O + Phosphatidylethanolamine (ditetradec-7-enoyl, n-C14:1) => 2-Acyl-sn-glycero-3-phosphoethanolamine (n-C14:1) + H+ + Tetradecenoate (n-C14:1)  (periplasm)

120. Phospholipase A1 (phosphatidylethanolamine, n-C16:1) (periplasm)
   H2O + Phosphatidylethanolamine (dihexadec-9enoyl, n-C16:1) => 2-Acyl-sn-glycero-3-phosphoethanolamine (n-C16:1) + H+ + Hexadecenoate (n-C16:1)  (periplasm)

121. Phospholipase A1 (phosphatidylethanolamine, n-C18:1) (periplasm)
   H2O + Phosphatidylethanolamine (dioctadec-11-enoyl, n-C18:1) => 2-Acyl-sn-glycero-3-phosphoethanolamine (n-C18:1) + H+ + Octadecenoate (n-C18:1)  (periplasm)

122. Phospholipase A2 (phosphatidate, n-C12:0) (periplasm), EC 3.1.1.4
   H2O + 1,2-didodecanoyl-sn-glycerol 3-phosphate => 1-dodecanoyl-sn-glycerol 3-phosphate + Dodecanoate (n-C12:0) + H+  (periplasm)

123. Lysophospholipase L1 (2-acylglycerophosphotidate, n-C12:0) (periplasm), EC 3.1.1.5
   1-dodecanoyl-sn-glycerol 3-phosphate + H2O => Dodecanoate (n-C12:0) + Glycerol 3-phosphate + H+  (periplasm)

124. Phospholipase A2 (phosphatidate, n-C14:0) (periplasm), EC 3.1.1.4
   H2O + 1,2-ditetradecanoyl-sn-glycerol 3-phosphate => 1-tetradecanoyl-sn-glycerol 3-phosphate + H+ + Tetradecanoate (n-C14:0)  (periplasm)

125. Lysophospholipase L1 (2-acylglycerophosphotidate, n-C14:0) (periplasm), EC 3.1.1.5
   1-tetradecanoyl-sn-glycerol 3-phosphate + H2O => Glycerol 3-phosphate + H+ + Tetradecanoate (n-C14:0)  (periplasm)

126. Phospholipase A2 (phosphatidate, n-C16:0) (periplasm), EC 3.1.1.4
   H2O + 1,2-dihexadecanoyl-sn-glycerol 3-phosphate => 1-hexadecanoyl-sn-glycerol 3-phosphate + H+ + Hexadecanoate (n-C16:0)  (periplasm)

127. Lysophospholipase L1 (2-acylglycerophosphotidate, n-C16:0) (periplasm), EC 3.1.1.5
   1-hexadecanoyl-sn-glycerol 3-phosphate + H2O => Glycerol 3-phosphate + H+ + Hexadecanoate (n-C16:0)  (periplasm)

128. Phospholipase A2 (phosphatidate, n-C18:0) (periplasm), EC 3.1.1.4
   H2O + 1,2-dioctadecanoyl-sn-glycerol 3-phosphate => 1-octadecanoyl-sn-glycerol 3-phosphate + H+ + Octadecanoate (n-C18:0)  (periplasm)

129. Lysophospholipase L1 (2-acylglycerophosphotidate, n-C18:0) (periplasm), EC 3.1.1.5
   1-octadecanoyl-sn-glycerol 3-phosphate + H2O => Glycerol 3-phosphate + H+ + Octadecanoate (n-C18:0)  (periplasm)

130. Phospholipase A2 (phosphatidylethanolamine, n-C16:0) (periplasm)
   H2O + Phosphatidylethanolamine (dihexadecanoyl, n-C16:0) => 1-Acyl-sn-glycero-3-phosphoethanolamine (n-C16:0) + H+ + Hexadecanoate (n-C16:0)  (periplasm)

131. Lysophospholipase L1 (2-acylglycerophosphoethanolamine, n-C16:0) (periplasm)
   1-Acyl-sn-glycero-3-phosphoethanolamine (n-C16:0) + H2O => Sn-Glycero-3-phosphoethanolamine + H+ + Hexadecanoate (n-C16:0)  (periplasm)

132. Phospholipase A2 (phosphatidylethanolamine, n-C18:0) (periplasm)
   H2O + Phosphatidylethanolamine (dioctadecanoyl, n-C18:0) => 1-Acyl-sn-glycero-3-phosphoethanolamine (n-C18:0) + H+ + Octadecanoate (n-C18:0)  (periplasm)

133. Lysophospholipase L1 (2-acylglycerophosphoethanolamine, n-C18:0) (periplasm)
   1-Acyl-sn-glycero-3-phosphoethanolamine (n-C18:0) + H2O => Sn-Glycero-3-phosphoethanolamine + H+ + Octadecanoate (n-C18:0)  (periplasm)

Subsystem: Glycerophospholipid metabolism